# Breast cancer - Sorex fumeus (smoky shrew)
KEGG pathway sfum05224
Organism: Sorex fumeus (smoky shrew) (Eukaryotes > Animals > Mammals > Eulipotyphla)
Genes are placed on KEGG's reference pathway by orthology. The organism may not use every step.
Class: Human Diseases > Cancer: specific types

Interactions and regulation (reference wiring, genes placed by orthology):
- Key: -> activation, -| inhibition, => induced expression, =| repressed expression, --- binding, -+- dissociation, ..> indirect effect, -/- lost interaction, ... state change.
- Estradiol-17beta --- the complex of NCOA1/NCOA3 + FOS/JUN/SP1 + ESR1/ESR2
- ESR1/ESR2 => CCND1; MYC
- Estradiol-17beta --- ESR1/ESR2
- Progesterone --- PGR
- Estradiol-17beta --- the complex of NCOA1/NCOA3 + ESR1/ESR2
- Progesterone --- the complex of PGR + NCOA1/NCOA3
- FGF1 group (FGF1, FGF2, FGF6, FGF5, FGF10, FGF22, FGF20, FGF17, FGF8, FGF16, FGF3, FGF4, FGF9, FGF18, FGF7, FGF19, FGF21, FGF23) -> FGFR1
- FGFR1 -> SHC1 group (SHC1, SHC2, SHC3, SHC4); PIK3CA group (PIK3CA, PIK3CD, PIK3CB, PIK3R1, PIK3R2, PIK3R3)
- SHC1 group -> GRB2
- GRB2 -> SOS1/SOS2
- SOS1/SOS2 -> HRAS/KRAS/NRAS
- HRAS/KRAS/NRAS -> ARAF/BRAF/RAF1
- ARAF/BRAF/RAF1 -> MAP2K1/MAP2K2 (phosphorylation)
- MAP2K1/MAP2K2 -> MAPK1/MAPK3 (phosphorylation)
- PIK3CA group -> Phosphatidylinositol-3,4,5-trisphosphate
- Phosphatidylinositol-3,4,5-trisphosphate -> AKT3/AKT1/AKT2
- AKT3/AKT1/AKT2 -> MTOR (indirect effect)
- MTOR -> RPS6KB1/RPS6KB2
- ERBB2 -> SHC1 group; PIK3CA group
- PTEN -| Phosphatidylinositol-3,4,5-trisphosphate (dephosphorylation)
- PGR => WNT1/WNT4; TNFSF11
- IGF1 -> IGF1R
- IGF1R -> SHC1 group; PIK3CA group
- EGF -> EGFR
- EGFR -> SHC1 group; PIK3CA group
- TP53 -/- CDKN1A; GADD45A/GADD45B/GADD45G; BAX; BAK1; DDB2; POLK
- the complex of CDK4/CDK6 + CCND1 phosphorylates RB1
- RB1 -+- E2F1/E2F2/E2F3
- JAG1/JAG2 -> NOTCH1 group (NOTCH1, NOTCH2, NOTCH3, NOTCH4)
- NOTCH1 group => ERBB2; HES1/HES5; HEY1/HEYL/HEY2; FLT4
- HES1/HES5 => CCND1; CDKN1A; MYC; NFKB2; ERBB2
- HEY1/HEYL/HEY2 => CCND1; CDKN1A; MYC; NFKB2; ERBB2
- KIT -> SHC1 group; PIK3CA group
- DLL1/DLL4/DLL3 -> NOTCH1 group
- WNT2 group (WNT2, WNT2B, WNT4, WNT5B, WNT5A, WNT6, WNT7B, WNT7A, WNT9A, WNT9B, WNT10A, WNT10B, WNT11, WNT16, WNT1) -> the complex of LRP6/LRP5 + FZD7 group (FZD7, FZD1, FZD2, FZD3, FZD4, FZD5, FZD8, FZD6, FZD9, FZD10)
- FZD7 group -> DVL2/DVL3/DVL1
- DVL2/DVL3/DVL1 -| GSK3B
- GSK3B -| CTNNB1 (phosphorylation)
- GSK3B --- AXIN1/AXIN2
- AXIN1/AXIN2 --- APC2/APC
- CTNNB1 --- CSNK1A1/130019966 [CSNK1A]/130039256 [CSNK1A]
- CTNNB1 -> TCF7 group (TCF7, TCF7L1, TCF7L2, LEF1)
- TCF7 group => MYC; CCND1
- FRAT2 --- DVL2/DVL3/DVL1

Genes:
- WNT2 (130027705): wingless-type MMTV integration site family, member 2 [K00182]
- WNT2B (130046225): wingless-type MMTV integration site family, member 2 [K00182]
- WNT4 (130031673): wingless-type MMTV integration site family, member 4 [K00408]
- WNT5B (130027219): wingless-type MMTV integration site family, member 5 [K00444]
- WNT5A (130037543): wingless-type MMTV integration site family, member 5 [K00444]
- WNT6 (130021030): wingless-type MMTV integration site family, member 6 [K00445]
- WNT7B (130016349): wingless-type MMTV integration site family, member 7 [K00572]
- WNT7A (130037677): wingless-type MMTV integration site family, member 7 [K00572]
- PIK3CA (130020125): (RefSeq) phosphatidylinositol 4,5-bisphosphate 3-kinase catalytic subunit alpha isoform [K00922; EC 2.7.1.153]
- PIK3CD (130020360): (RefSeq) phosphatidylinositol 4,5-bisphosphate 3-kinase catalytic subunit delta isoform isoform X1 [K00922; EC 2.7.1.153]
- PIK3CB (130030750): (RefSeq) phosphatidylinositol 4,5-bisphosphate 3-kinase catalytic subunit beta isoform [K00922; EC 2.7.1.153]
- WNT9A (130021610): wingless-type MMTV integration site family, member 9 [K01064]
- WNT9B (130035094): wingless-type MMTV integration site family, member 9 [K01064]
- PTEN (130029799): (RefSeq) phosphatidylinositol 3,4,5-trisphosphate 3-phosphatase and dual-specificity protein phosphatase PTEN [K01110; EC 3.1.3.16, 3.1.3.48, 3.1.3.67]
- WNT10A (130021028): wingless-type MMTV integration site family, member 10 [K01357]
- WNT10B (130029219): wingless-type MMTV integration site family, member 10 [K01357]
- WNT11 (130025248): wingless-type MMTV integration site family, member 11 [K01384]
- WNT16 (130027672): wingless-type MMTV integration site family, member 16 [K01558]
- APC2 (130022044): adenomatosis polyposis coli protein [K02085]
- APC (130046137): adenomatosis polyposis coli protein [K02085]
- CDK4 (130026983): (RefSeq) cyclin-dependent kinase 4 [K02089; EC 2.7.11.22]
- CDK6 (130027502): (RefSeq) cyclin-dependent kinase 6 [K02091; EC 2.7.11.22]
- CTNNB1 (130037347): catenin beta 1 [K02105]
- AXIN1 (130042912): axin 1 [K02157]
- BAX (130043928): apoptosis regulator BAX [K02159]
- FZD2 (130035757): frizzled 2 [K02235]
- FZD3 (130023429): frizzled 3 [K02329]
- DVL2 (130024421): segment polarity protein dishevelled [K02353]
- DVL3 (130030159): segment polarity protein dishevelled [K02353]
- DVL1 (130036525): segment polarity protein dishevelled [K02353]
- FZD4 (130036908): frizzled 4 [K02354]
- FZD5 (130020919): frizzled 5/8 [K02375]
- FZD8 (130043093): frizzled 5/8 [K02375]
- FZD6 (130019401): frizzled 6 [K02376]
- FZD7 (130021038): frizzled 1/7 [K02432]
- FZD1 (130027530): frizzled 1/7 [K02432]
- NOTCH1 (130040754): Notch 1 [K02599]
- TCF7 (130032858): transcription factor 7 [K02620]
- PIK3R1 (130021713): (RefSeq) phosphatidylinositol 3-kinase regulatory subunit alpha isoform X1 [K02649]
- PIK3R2 (130028969): (RefSeq) phosphatidylinositol 3-kinase regulatory subunit beta [K02649]
- PIK3R3 (130039072): (RefSeq) phosphatidylinositol 3-kinase regulatory subunit gamma [K02649]
- HRAS (130039909): GTPase HRas isoform X1 [K02833]
- FZD9 (130017558): frizzled 9/10 [K02842]
- FZD10 (130024818): frizzled 9/10 [K02842]
- LRP6 (130024767): (RefSeq) low-density lipoprotein receptor-related protein 6 isoform X1 [K03068]
- LRP5 (130039991): (RefSeq) low-density lipoprotein receptor-related protein 5 [K03068]
- GSK3B (130018567): (RefSeq) glycogen synthase kinase-3 beta isoform X1 [K03083; EC 2.7.11.26]
- FRAT2 (130029584): frequently rearranged in advanced T-cell lymphomas 2 [K03096]
- SOS1 (130038759): son of sevenless homolog 1 isoform X1 [K03099]
- SOS2 (130041980): son of sevenless homolog 2 isoform X1 [K03099]
- WNT1 (130029220): wingless-type MMTV integration site family, member 1 [K03209]
- POLK (130021766): (RefSeq) DNA polymerase kappa isoform X1 [K03511; EC 2.7.7.7]
- EGF (130025976): epidermal growth factor [K04357]
- FGF6 (130017898): fibroblast growth factor [K04358]
- FGF5 (130020733): fibroblast growth factor [K04358]
- FGF10 (130021398): fibroblast growth factor [K04358]
- FGF22 (130022135): fibroblast growth factor [K04358]
- FGF20 (130023761): fibroblast growth factor [K04358]
- FGF17 (130028380): fibroblast growth factor [K04358]
- FGF8 (130029852): fibroblast growth factor [K04358]
- FGF16 (130032663): fibroblast growth factor [K04358]
- FGF3 (130039714): fibroblast growth factor [K04358]
- FGF4 (130040001): fibroblast growth factor [K04358]
- FGF9 (130040795): fibroblast growth factor [K04358]
- FGF18 (130041086): fibroblast growth factor [K04358]
- FGF7 (130043090): fibroblast growth factor [K04358]
- EGFR (130045209): (RefSeq) epidermal growth factor receptor isoform X1 [K04361; EC 2.7.10.1]
- FGFR1 (130026085): (RefSeq) fibroblast growth factor receptor 1 isoform X1 [K04362; EC 2.7.10.1]
- GRB2 (130045178): growth factor receptor-bound protein 2 [K04364]
- BRAF (130032457): serine/threonine-protein kinase B-raf isoform X1 [K04365; EC 2.7.11.1]
- RAF1 (130037521): RAF proto-oncogene serine/threonine-protein kinase isoform X1 [K04366; EC 2.7.11.1]
- MAP2K1 (130035238): dual specificity mitogen-activated protein kinase kinase 1 isoform X1 [K04368; EC 2.7.12.2]
- MAP2K2 (130028914): (RefSeq) dual specificity mitogen-activated protein kinase kinase 2 [K04369; EC 2.7.12.2]
- MAPK1 (130029757): mitogen-activated protein kinase 1 [K04371; EC 2.7.11.24]
- MAPK3 (130045948): mitogen-activated protein kinase 3 isoform X1 [K04371; EC 2.7.11.24]
- MYC (130021243): Myc proto-oncogene protein [K04377]
- FOS (130041287): (RefSeq) protein c-Fos [K04379]
- AXIN2 (130035256): axin 2 [K04385]
- GADD45A (130020253): growth arrest and DNA-damage-inducible protein [K04402]
- GADD45B (130022457): growth arrest and DNA-damage-inducible protein [K04402]
- GADD45G (130035490): growth arrest and DNA-damage-inducible protein [K04402]
- JUN (130031088): transcription factor AP-1 [K04448]
- TP53 (130024222): tumor protein p53 [K04451]
- AKT3 (130016552): (RefSeq) RAC-gamma serine\/threonine-protein kinase isoform X1 [K04456; EC 2.7.11.1]
- AKT1 (130023234): (RefSeq) RAC-alpha serine\/threonine-protein kinase [K04456; EC 2.7.11.1]
- AKT2 (130043398): (RefSeq) RAC-beta serine\/threonine-protein kinase [K04456; EC 2.7.11.1]
- NFKB2 (130029906): nuclear factor of kappa light polypeptide gene enhancer in B-cells 2 [K04469]
- TCF7L1 (130026040): transcription factor 7-like 1 [K04490]
- TCF7L2 (130029493): transcription factor 7-like 2 [K04491]
- LEF1 (130023479): lymphoid enhancer-binding factor 1 [K04492]
- CCND1 (130039843): G1/S-specific cyclin-D1 [K04503]
- SP1 (130029194): transcription factor Sp1 [K04684]
- RPS6KB1 (130035110): (RefSeq) ribosomal protein S6 kinase beta-1 isoform X1 [K04688; EC 2.7.11.1]
- RPS6KB2 (130040054): (RefSeq) ribosomal protein S6 kinase beta-2 isoform X1 [K04688; EC 2.7.11.1]
- ERBB2 (130035985): (RefSeq) receptor tyrosine-protein kinase erbB-2 [K05083; EC 2.7.10.1]
- IGF1R (130033143): (RefSeq) insulin-like growth factor 1 receptor [K05087; EC 2.7.10.1]
- KIT (130020631): (RefSeq) mast\/stem cell growth factor receptor Kit isoform X1 [K05091; EC 2.7.10.1]
- FLT4 (130024788): (RefSeq) vascular endothelial growth factor receptor 3 [K05097; EC 2.7.10.1]
- IGF1 (130026854): insulin-like growth factor 1 [K05459]
- TNFSF11 (130019395): tumor necrosis factor ligand superfamily member 11 [K05473]
- DLL1 (130033265): delta [K06051]
- DLL4 (130041504): delta [K06051]
- DLL3 (130044255): delta [K06051]
- JAG1 (130030397): jagged-1 [K06052]
- HES1 (130030211): hairy and enhancer of split 1 [K06054]
- HES5 (130036583): hairy and enhancer of split 5 [K06055]
- SHC1 (130031711): SHC-transforming protein 1 isoform X1 [K06279]
- RB1 (130019128): retinoblastoma-associated protein [K06618]
- E2F3 (130040404): transcription factor E2F3 [K06620]
- CDKN1A (130044692): cyclin-dependent kinase inhibitor 1A [K06625]
- MTOR (130020247): (RefSeq) serine/threonine-protein kinase mTOR [K07203; EC 2.7.11.1]
- KRAS (130042439): GTPase KRas isoform X1 [K07827]
- NRAS (130015763): GTPase NRas [K07828]
- ESR1 (130034548): estrogen receptor alpha [K08550]
- ESR2 (130041138): estrogen receptor beta [K08551]
- PGR (130024371): progesterone receptor [K08556]
- BRCA2 (130017217): breast cancer 2 susceptibility protein [K08775]
- ARAF (130036768): serine/threonine-protein kinase A-Raf [K08845; EC 2.7.11.1]
- 130019966: casein kinase I-like [K08957; EC 2.7.11.1]
- CSNK1A1 (130032755): (RefSeq) casein kinase I isoform X1 [K08957; EC 2.7.11.1]
- 130039256: casein kinase I-like [K08957; EC 2.7.11.1]
- HEY1 (130019714): hairy and enhancer of split related with YRPW motif [K09091]
- HEYL (130032093): hairy and enhancer of split related with YRPW motif [K09091]
- HEY2 (130034602): hairy and enhancer of split related with YRPW motif [K09091]
- NCOA1 (130036803): (RefSeq) nuclear receptor coactivator 1 isoform X1 [K09101; EC 2.3.1.48]
- E2F2 (130032028): transcription factor E2F2 [K09389]
- DDB2 (130041925): DNA damage-binding protein 2 [K10140]
- BRCA1 (130035946): (RefSeq) breast cancer type 1 susceptibility protein isoform X1 [K10605; EC 2.3.2.27]
- NCOA3 (130017695): (RefSeq) nuclear receptor coactivator 3 [K11256; EC 2.3.1.48]
- BAK1 (130040408): Bcl-2 homologous antagonist/killer [K14021]
- SHC2 (130022114): SHC-transforming protein 2 [K17447]
- SHC3 (130035187): SHC-transforming protein 3 [K17448]
- SHC4 (130043108): SHC-transforming protein 4 [K17449]
- E2F1 (130030292): transcription factor E2F1 [K17454]
- FGF1 (130033129): fibroblast growth factor 1 [K18496]
- FGF2 (130042343): fibroblast growth factor 2 [K18497]
- NOTCH2 (130028252): Notch 2 [K20994]
- NOTCH3 (130028545): Notch 3 [K20995]
- NOTCH4 (130035924): Notch 4 [K20996]
- JAG2 (130023102): jagged-2 [K21635]
- FGF23 (130018331): fibroblast growth factor 23 [K22428]
- FGF21 (130044398): fibroblast growth factor 21 [K22429]
- FGF19 (130039713): fibroblast growth factor 19 [K22603]
